Phosphatidylethanolamine biosynthesis in Advenella incenata

Class: Phospholipid metabolism. Proteins placed by automatic annotation (unreviewed entries).

Sub-pathway: phosphatidylethanolamine from CDP-diacylglycerol
Step 2 of 2: phosphatidylserine decarboxylase (EC 4.1.1.65). Genes: psd (EV681_3550, A0A4Q7V7Z4)
  a 1,2-diacyl-sn-glycero-3-phospho-L-serine + H(+) = a 1,2-diacyl-sn-glycero-3-phosphoethanolamine + CO2 [RHEA:20828]
